Organism: Darwinula stevensoni. Proteins placed by automatic annotation (unreviewed entries).

Other members. Genes: DSTB1V02_LOCUS7392 (A0A7R8XCY6), DSTB1V02_LOCUS7722 (A0A7R8XDU0), DSTB1V02_LOCUS11480 (A0A7R9ACL5)

Pathway: glycogen metabolism (glycan biosynthesis) in Darwinula stevensoni.
